Organism: Paenirhodobacter huangdaonensis. Proteins placed by automatic annotation (unreviewed entries).

Member: glycine hydroxymethyltransferase (EC 2.1.2.1); D-alanine 2-hydroxymethyltransferase (EC 2.1.2.7). Genes: glyA (EOW66_11810, A0A3S3NA23)
  (6R)-5,10-methylene-5,6,7,8-tetrahydrofolate + glycine + H2O = (6S)-5,6,7,8-tetrahydrofolate + L-serine [RHEA:15481]
  (6R)-5,10-methylene-5,6,7,8-tetrahydrofolate + D-alanine + H2O = 2-methylserine + (6S)-5,6,7,8-tetrahydrofolate [RHEA:10064]
Member: methylenetetrahydrofolate reductase (NADH) (EC 1.5.1.54); methylenetetrahydrofolate reductase [NAD(P)H] (EC 1.5.1.20). Genes: metF (EOW66_12065, A0A3S4MGW1)
  (6S)-5-methyl-5,6,7,8-tetrahydrofolate + NAD(+) = (6R)-5,10-methylene-5,6,7,8-tetrahydrofolate + NADH + H(+) [RHEA:19821]
Member: formate--tetrahydrofolate ligase (EC 6.3.4.3). Genes: fhs (EOW66_10970, A0A3S3MPM1)
  (6S)-5,6,7,8-tetrahydrofolate + formate + ATP = (6R)-10-formyltetrahydrofolate + ADP + phosphate [RHEA:20221]
Member: methylenetetrahydrofolate dehydrogenase (NADP(+)) (EC 1.5.1.5); methenyltetrahydrofolate cyclohydrolase (EC 3.5.4.9). Genes: folD (EOW66_20275, A0A3S3LHI0)
  (6R)-5,10-methylene-5,6,7,8-tetrahydrofolate + NADP(+) = (6R)-5,10-methenyltetrahydrofolate + NADPH [RHEA:22812]
  (6R)-5,10-methenyltetrahydrofolate + H2O = (6R)-10-formyltetrahydrofolate + H(+) [RHEA:23700]

Pathway: tetrahydrofolate interconversion (one-carbon metabolism) in Paenirhodobacter huangdaonensis.
